Starch and sucrose metabolism - Lacipirellula limnantheis
KEGG pathway llh00500
Organism: Lacipirellula limnantheis (Prokaryotes > Bacteria > Planctomycetota > Lacipirellula)
The steps and any description are KEGG's general ones. This genome's genes are matched to them by orthology.
Class: Metabolism > Carbohydrate metabolism

Trehalose biosynthesis, D-glucose-1P => trehalose (module M00565, complete in this genome):
Step 1: D-Glucose 1-phosphate => ADP-glucose. ATP + D-Glucose 1-phosphate <=> Diphosphate + ADP-glucose (R00948, EC 2.7.7.27). Catalysed by glucose-1-phosphate adenylyltransferase: glgC_1 (I41_12580), glgC_2 (I41_55480).
Step 2: ADP-glucose => Amylose. ADP-glucose + Amylose <=> ADP + Amylose (R02421, EC 2.4.1.21). Catalysed by starch synthase: glgA_2 (I41_52390).
Step 3: Amylose <=> Starch (R02110, EC 2.4.1.18). Catalysed by 1,4-alpha-glucan branching enzyme: glgB (I41_20230).
Step 4: Starch => Maltodextrin. Starch + n H2O <=> (n+1) Maltodextrin (R11261, EC 3.2.1.68). Catalysed by isoamylase: glgX_1 (I41_21710), glgX_2 (I41_48010), glgX_3 (I41_55130).
Step 5: Maltodextrin <=> 1-alpha-D-[(1->4)-alpha-D-Glucosyl](n-1)-alpha-D-glucopyranoside (R01824, EC 5.4.99.15). Catalysed by (1->4)-alpha-D-glucan 1-alpha-D-glucosylmutase: treY (I41_55140).
Step 6: 1-alpha-D-[(1->4)-alpha-D-Glucosyl](n-1)-alpha-D-glucopyranoside => alpha,alpha-Trehalose. 1-alpha-D-[(1->4)-alpha-D-Glucosyl](n-1)-alpha-D-glucopyranoside + H2O <=> alpha,alpha-Trehalose + Maltodextrin (R11256, EC 3.2.1.141). Catalysed by maltooligosyltrehalose trehalohydrolase: treZ (I41_55150).

Glycogen degradation, glycogen => glucose-6P (module M00855, partly present):
Step 1: Starch => D-Glucose 1-phosphate. Starch + Orthophosphate <=> Amylose + D-Glucose 1-phosphate (R02111, EC 2.4.1.1). Catalysed by glycogen phosphorylase: malP (I41_46410); 4-alpha-glucanotransferase: amyA (I41_52370).
Step 2: D-Glucose 1-phosphate <=> D-Glucose 6-phosphate (R08639, EC 5.4.2.2). Catalysed by phosphoglucomutase: pgcA (I41_17470).

Further reactions:
D-Glucose => D-Glucose 6-phosphate. ATP + D-Glucose <=> ADP + D-Glucose 6-phosphate (R00299, EC 2.7.1.2). Catalysed by glucokinase: glcK (I41_06670), nagK (I41_19290).
D-Glucose 6-phosphate <=> D-Fructose 6-phosphate (R00771, EC 5.3.1.9). Catalysed by glucose-6-phosphate isomerase: pgi (I41_50740).
Cellobiose => D-Glucose. Cellobiose + H2O <=> 2 D-Glucose (R00306, EC 3.2.1.21). Catalysed by beta-glucosidase: bglX (I41_29210).
Cellulose => Cellodextrin. Cellulose + H2O <=> Cellulose + Cellodextrin (R11307, EC 3.2.1.4). Catalysed by endoglucanase: celD (I41_38170), celI (I41_44360).
Cellodextrin => Cellobiose + D-Glucose. Cellodextrin + (n-2) H2O <=> (n-2) D-Glucose + Cellobiose (R02887, EC 3.2.1.21). Catalysed by beta-glucosidase: bglX.
Cellodextrin <=> Cellobiose (R11308, EC 3.2.1.4). Catalysed by endoglucanase: celD, celI.
Starch <=> Dextrin + Maltose (R02112, EC 3.2.1.133). Catalysed by cyclomaltodextrinase / maltogenic alpha-amylase / neopullulanase: tvaII (I41_30760).
Maltose => D-Glucose. Maltose + H2O <=> 2 D-Glucose (R00028, EC 3.2.1.20). Catalysed by alpha-glucosidase: I41_09390, I41_25740.
Maltose => D-Glucose + Amylose. Amylose + n D-Glucose <=> n Maltose (R05196, EC 2.4.1.25). Catalysed by 4-alpha-glucanotransferase: amyA.
Cyclomaltodextrin => Maltodextrin. Cyclomaltodextrin + H2O <=> Maltodextrin (R03122, EC 3.2.1.54). Catalysed by cyclomaltodextrinase / maltogenic alpha-amylase / neopullulanase: tvaII.
Maltodextrin => Maltose. Maltodextrin + H2O <=> Maltose (R11262, EC 3.2.1.133). Catalysed by cyclomaltodextrinase / maltogenic alpha-amylase / neopullulanase: tvaII.
Sucrose => D-Glucose + D-Fructose. Sucrose + H2O <=> D-Fructose + D-Glucose (R00801, EC 3.2.1.20). Catalysed by alpha-glucosidase: I41_09390, I41_25740.
D-Fructose => D-Fructose 6-phosphate. ATP + D-Fructose <=> ADP + D-Fructose 6-phosphate (R00760, EC 2.7.1.4). Catalysed by fructokinase: rbsK (I41_22250).
beta-D-Glucoside => D-Glucose. beta-D-Glucoside + H2O <=> D-Glucose + ROH (R03527, EC 3.2.1.21). Catalysed by beta-glucosidase: bglX.

Modules complete in this genome:
Trehalose biosynthesis, D-glucose-1P => trehalose (M00565)
Glycogen biosynthesis, glucose-1P => glycogen/starch (M00854)
